Taurine and hypotaurine metabolism - Kangiella geojedonensis
KEGG pathway kge00430
Organism: Kangiella geojedonensis (Prokaryotes > Bacteria > other Gammaproteobacteria > Kangiella)
Derived from the reference map by orthology, which does not show that the pathway is active here.
Class: Metabolism > Metabolism of other amino acids

[Reactions]
- L-Glutamate => 2-Oxoglutarate. L-Glutamate + NAD+ + H2O <=> 2-Oxoglutarate + Ammonia + NADH + H+ (R00243, EC 1.4.1.2). Catalysed by glutamate dehydrogenase: TQ33_0550.
- Taurine => 5-L-Glutamyl-taurine. (5-L-Glutamyl)-peptide + Taurine <=> Peptide + 5-L-Glutamyl-taurine (R01687, EC 2.3.2.2). Catalysed by gamma-glutamyltranspeptidase / glutathione hydrolase: TQ33_1371, TQ33_0846.
- L-Alanine <=> Pyruvate. L-Alanine + NAD+ + H2O <=> Pyruvate + Ammonia + NADH + H+ (R00396, EC 1.4.1.1). Catalysed by alanine dehydrogenase: TQ33_1197.
